RNA biosynthesis > transcriptional regulation > transcription factor (AS2/LOB)
Oryza alta, MapMan bin assignment (PLAZA 5.0)

Identifier: 15.5.24
Parent bin: RNA biosynthesis > transcriptional regulation

Genes assigned to this bin (58):
GWHGAZTO006363, GWHGAZTO096369, GWHGAZTO025841, GWHGAZTO000506, GWHGAZTO055833, GWHGAZTO013311, GWHGAZTO075450, GWHGAZTO022141, GWHGAZTO055835, GWHGAZTO007645, GWHGAZTO094972, GWHGAZTO059958, GWHGAZTO032518, GWHGAZTO058071, GWHGAZTO081568, GWHGAZTO021475, GWHGAZTO032915, GWHGAZTO010096, GWHGAZTO075418, GWHGAZTO044811, GWHGAZTO053418, GWHGAZTO025431, GWHGAZTO053115, GWHGAZTO095950, GWHGAZTO049795,
GWHGAZTO005745, GWHGAZTO050996, GWHGAZTO034868, GWHGAZTO081966, GWHGAZTO076933, GWHGAZTO097443, GWHGAZTO054143, GWHGAZTO055403, GWHGAZTO025483, GWHGAZTO092348, GWHGAZTO000505, GWHGAZTO055834, GWHGAZTO074954, GWHGAZTO073084, GWHGAZTO041047, GWHGAZTO023465, GWHGAZTO022142, GWHGAZTO023074, GWHGAZTO041406, GWHGAZTO001888, GWHGAZTO058697, GWHGAZTO083775, GWHGAZTO024869, GWHGAZTO083150, GWHGAZTO065312,
GWHGAZTO062334, GWHGAZTO002985, GWHGAZTO001512, GWHGAZTO005285, GWHGAZTO034247, GWHGAZTO040380, GWHGAZTO075778, GWHGAZTO048418
